Protein translocation > nucleus > nuclear pore complex (NPC) > outer ring > scaffold nucleoporin (SEH1)
Solanum lycopersicum, MapMan bin assignment (MapMan store resource 539)

Identifier: 23.5.1.1.7
Parent bin: Protein translocation > nucleus > nuclear pore complex (NPC) > outer ring

Genes assigned to this bin (1):
- LOC101261437 (protein SEH1)
